Organism: Gryllotalpicola protaetiae. Proteins placed by automatic annotation (unreviewed entries).

Sub-pathway: carbamoyl phosphate from L-arginine
Step 1 of 2: arginine deiminase (EC 3.5.3.6). Genes: arcA (D7I44_09665, A0A387BS69)
  L-arginine + H2O = L-citrulline + NH4(+) [RHEA:19597]

Pathway: L-arginine degradation via ADI pathway (amino-acid degradation) in Gryllotalpicola protaetiae.
